Organism: Trichoderma atroviride IMI 206040. Proteins placed by automatic annotation (unreviewed entries).

Sub-pathway: (R,R)-butane-2,3-diol from pyruvate
Step 2 of 3: acetolactate decarboxylase (EC 4.1.1.5). Genes: TRIATDRAFT_293679 (G9NYE4), TRIATDRAFT_48180 (G9PCG6)
  (2S)-2-acetolactate + H(+) = (R)-acetoin + CO2 [RHEA:21580]

Pathway: (R,R)-butane-2,3-diol biosynthesis (polyol metabolism) in Trichoderma atroviride IMI 206040.
